Organism: Medicago truncatula
Source: MapMan bin assignment (PLAZA 5.0)

Genes assigned to this bin (1):
- Medtr8g092200

MapMan bin: RNA processing > pre-mRNA splicing > U1/U2/U4/U5-associated Sm accessory ribonucleoprotein complex > component Sm-D3
Identifier: 16.2.2.4
Parent bin: RNA processing > pre-mRNA splicing > U1/U2/U4/U5-associated Sm accessory ribonucleoprotein complex
